Fatty acid beta-oxidation in Natrinema pallidum

Class: Lipid metabolism. Proteins placed by automatic annotation (unreviewed entries).

Other members. Genes: FGF80_06100 (A0A4P9TDM0), FGF80_11730 (A0A4P9TG90)
